RNA biosynthesis > transcriptional regulation > transcription factor (GeBP)
Lonicera japonica, MapMan bin assignment (PLAZA 5.0)

Identifier: 15.5.28
Parent bin: RNA biosynthesis > transcriptional regulation

Genes assigned to this bin (6):
Lju114C4T13, Lju1220C3T4, Lj8P121T27, Lj2C275T5, Lj7P475T49, Lj8P55T60
